S-adenosyl-L-methionine biosynthesis in Commensalibacter melissae

Class: Amino-acid biosynthesis. Proteins placed by automatic annotation (unreviewed entries).

Sub-pathway: S-adenosyl-L-methionine from L-methionine
Step 1 of 1: methionine adenosyltransferase (EC 2.5.1.6). Genes: metK (DK869_06515, A0A318N1L3)
  L-methionine + ATP + H2O = S-adenosyl-L-methionine + phosphate + diphosphate [RHEA:21080]
